UDP-alpha-D-glucuronate biosynthesis in Cryptosporangium phraense

Class: Nucleotide-sugar biosynthesis. Proteins placed by automatic annotation (unreviewed entries).

Sub-pathway: UDP-alpha-D-glucuronate from UDP-alpha-D-glucose
Step 1 of 1: UDP-glucose 6-dehydrogenase (EC 1.1.1.22). Genes: FL583_34380 (A0A545AGR9), FL583_03345 (A0A545AYS6)
  UDP-alpha-D-glucose + 2 NAD(+) + H2O = UDP-alpha-D-glucuronate + 2 NADH + 3 H(+) [RHEA:23596]
